A KEGG organism pathway
Organism: Empedobacter falsenii (Prokaryotes > Bacteria > Bacteroidota > Empedobacter)
The steps and any description are KEGG's general ones. This genome's genes are matched to them by orthology.
Only part of this genome's gene assignments is listed here.

## Reactions
  L-Methionine => S-Adenosyl-L-methionine. Orthophosphate + Diphosphate + S-Adenosyl-L-methionine <=> ATP + L-Methionine + H2O (R00177, EC 2.5.1.6). Catalysed by S-adenosylmethionine synthetase: FH779_10655.
  cis-beta-D-Glucosyl-2-hydroxycinnamate => cis-2-Hydroxycinnamate. cis-beta-D-Glucosyl-2-hydroxycinnamate + H2O <=> cis-2-Hydroxycinnamate + D-Glucose (R04998, EC 3.2.1.21). Catalysed by beta-glucosidase: FH779_07720.

This pathway is Biosynthesis of various plant secondary metabolites - Empedobacter falsenii.
KEGG pathway efal00999
Class: Metabolism > Biosynthesis of other secondary metabolites
